Organism: Rubrobacter xylanophilus DSM 9941. Proteins placed by automatic annotation (unreviewed entries).

Member: 6-carboxytetrahydropterin synthase (EC 4.1.2.50). Genes: Rxyl_2576 (Q1ASY5)
  7,8-dihydroneopterin 3'-triphosphate + H2O = 6-carboxy-5,6,7,8-tetrahydropterin + triphosphate + acetaldehyde + 2 H(+) [RHEA:27966]

Pathway: 7-cyano-7-deazaguanine biosynthesis (purine metabolism) in Rubrobacter xylanophilus DSM 9941.
